# Nucleotide excision repair - Aquila chrysaetos chrysaetos (golden eagle)
KEGG pathway achc03420
Organism: Aquila chrysaetos chrysaetos (golden eagle) (Eukaryotes > Animals > Birds > Accipitriformes)
The steps and any description are KEGG's general ones. This genome's genes are matched to them by orthology.
Class: Genetic Information Processing > Replication and repair

[Genes]
  RBX1 (115352685): E3 ubiquitin-protein ligase RBX1 [K03868; EC 2.3.2.32]
  CUL4B (115333467): LOW QUALITY PROTEIN: cullin-4B [K10609]
  CUL4A (115334727): cullin-4A [K10609]
  DDB1 (115351560): DNA damage-binding protein 1 [K10610]
  DDB2 (115334295): DNA damage-binding protein 2 isoform X1 [K10140]
  XPC (115353686): LOW QUALITY PROTEIN: DNA repair protein complementing XP-C cells [K10838]
  RAD23B (115336695): UV excision repair protein RAD23 homolog B isoform X1 [K10839]
  RAD23A (115337998): LOW QUALITY PROTEIN: UV excision repair protein RAD23 homolog A [K10839]
  115333815: centrin-2 [K10840]
  ERCC8 (115337464): DNA excision repair protein ERCC-8 isoform X1 [K10570]
  ERCC6 (115348157): DNA excision repair protein ERCC-6 isoform X1 [K10841]
  UVSSA (115340384): UV-stimulated scaffold protein A [K23720]
  POLR2A (115338269): LOW QUALITY PROTEIN: DNA-directed RNA polymerase II subunit RPB1 [K03006; EC 2.7.7.6]
  POLR2B (115348084): DNA-directed RNA polymerase II subunit RPB2 isoform X1 [K03010; EC 2.7.7.6]
  POLR2C (115345506): DNA-directed RNA polymerase II subunit RPB3 [K03011]
  POLR2D (115347630): DNA-directed RNA polymerase II subunit RPB4 [K03012]
  POLR2E (115349142): DNA-directed RNA polymerases I, II, and III subunit RPABC1 [K03013]
  POLR2F (115352474): DNA-directed RNA polymerases I, II, and III subunit RPABC2 [K03014]
  POLR2H (115347665): DNA-directed RNA polymerases I, II, and III subunit RPABC3 isoform X1 [K03016]
  POLR2I (115338284): DNA-directed RNA polymerase II subunit RPB9 isoform X1 [K03017]
  POLR2L (115351533): DNA-directed RNA polymerases I, II, and III subunit RPABC5 [K03007]
  POLR2K (115340736): DNA-directed RNA polymerases I, II, and III subunit RPABC4 isoform X1 [K03009]
  115347535: DNA-directed RNA polymerase II subunit RPB11-a [K03008]
  CDK7 (115336821): cyclin-dependent kinase 7 isoform X1 [K02202; EC 2.7.11.22, 2.7.11.23]
  MNAT1 (115337129): CDK-activating kinase assembly factor MAT1 isoform X1 [K10842]
  CCNH (115336502): cyclin-H isoform X2 [K06634]
  ERCC3 (115342456): general transcription and DNA repair factor IIH helicase subunit XPB isoform X1 [K10843; EC 5.6.2.4]
  ERCC2 (115338549): general transcription and DNA repair factor IIH helicase subunit XPD [K10844; EC 5.6.2.3]
  GTF2H5 (115344880): general transcription factor IIH subunit 5 isoform X1 [K10845]
  GTF2H1 (115351481): general transcription factor IIH subunit 1 isoform X2 [K03141]
  115336515: general transcription factor IIH subunit 2 isoform X1 [K03142]
  GTF2H3 (115345790): general transcription factor IIH subunit 3 isoform X1 [K03143]
  115337540: LOW QUALITY PROTEIN: general transcription factor IIH subunit 4-like [K03144]
  115350718: DNA repair protein complementing XP-G cells-like isoform X2 [K10846]
  XPA (115336921): LOW QUALITY PROTEIN: DNA repair protein complementing XP-A cells [K10847]
  RPA1 (115347223): replication protein A 70 kDa DNA-binding subunit [K07466]
  RPA2 (115351871): replication protein A 32 kDa subunit [K10739]
  RPA3 (115338907): replication protein A 14 kDa subunit [K10740]
  ERCC4 (115335636): DNA repair endonuclease XPF [K10848; EC 3.1.-.-]
  ERCC1 (115337655): LOW QUALITY PROTEIN: DNA excision repair protein ERCC-1 [K10849]
  POLD2 (115349906): LOW QUALITY PROTEIN: DNA polymerase delta subunit 2 [K02328]
  POLD3 (115353460): DNA polymerase delta subunit 3 isoform X1 [K03504]
  POLE (115346483): DNA polymerase epsilon catalytic subunit A isoform X1 [K02324; EC 2.7.7.7]
  POLE2 (115352612): DNA polymerase epsilon subunit 2 [K02325; EC 2.7.7.7]
  POLE3 (115335352): DNA polymerase epsilon subunit 3 [K02326; EC 2.7.7.7]
  POLE4 (115349218): DNA polymerase epsilon subunit 4 [K03506; EC 2.7.7.7]
  PCNA (115350152): proliferating cell nuclear antigen [K04802]
  RFC1 (115333976): replication factor C subunit 1 isoform X4 [K10754]
  RFC4 (115347590): replication factor C subunit 4 isoform X1 [K10755]
  RFC2 (115347621): replication factor C subunit 2 [K10755]
  RFC5 (115346370): replication factor C subunit 5 isoform X1 [K10756]
  RFC3 (115353455): replication factor C subunit 3 isoform X1 [K10756]
